Organism: Miscanthus sinensis
Source: MapMan bin assignment (PLAZA 5.0)

Genes assigned to this bin (2):
- Misin16G094400
- Misin17G097500

MapMan bin: Cell cycle organisation > DNA replication > preinitiation > MCM replicative DNA helicase complex > component MCM6
Identifier: 13.2.1.2.5
Parent bin: Cell cycle organisation > DNA replication > preinitiation > MCM replicative DNA helicase complex
